23S rRNA modification in Fluviibacter phosphoraccumulans ICHIAU1

Genome GCF_009938305.1 (Betaproteobacteria); 8 of 12 orthologous groups present.

- RlmE, 23S rRNA U2552 (ribose-2'-O)-methylase RlmE/FtsJ (COG0293; EC 2.1.1.166): ICHIAU1_RS06370 (WP_162071230.1, 206 aa)
  uridine(2552) in 23S rRNA + S-adenosyl-L-methionine = 2'-O-methyluridine(2552) in 23S rRNA + S-adenosyl-L-homocysteine + H(+)
- RlmH, 23S rRNA pseudoU1915 N3-methylase RlmH (COG1576; EC 2.1.1.177): ICHIAU1_RS03630 (WP_162050780.1, 156 aa)
  pseudouridine(1915) in 23S rRNA + S-adenosyl-L-methionine = N(3)-methylpseudouridine(1915) in 23S rRNA + S-adenosyl-L-homocysteine + H(+)
- RlmJ, 23S rRNA A2030 N6-methylase RlmJ (COG2961; EC 2.1.1.266): ICHIAU1_RS11715 (WP_162049335.1, 283 aa)
  adenosine(2030) in 23S rRNA + S-adenosyl-L-methionine = N(6)-methyladenosine(2030) in 23S rRNA + S-adenosyl-L-homocysteine + H(+)
- RlmK, 23S rRNA G2069 N7-methylase RlmK or C1962 C5-methylase RlmI (COG1092; EC 2.1.1.264): ICHIAU1_RS03400 (WP_162050821.1, 406 aa)
  guanosine(2069) in 23S rRNA + S-adenosyl-L-methionine = N(2)-methylguanosine(2069) in 23S rRNA + S-adenosyl-L-homocysteine + H(+)
- RlmL, 23S rRNA G2445 N2-methylase RlmL (COG0116; EC 2.1.1.173): ICHIAU1_RS03575 (WP_162050789.1, 392 aa)
  guanosine(2445) in 23S rRNA + S-adenosyl-L-methionine = N(2)-methylguanosine(2445) in 23S rRNA + S-adenosyl-L-homocysteine + H(+)
- RlmN, 23S rRNA A2503 and tRNA A37 adenine C2-methylase RlmN (COG0820; EC 2.1.1.192): ICHIAU1_RS05630 (WP_162050428.1, 368 aa)
  (1) adenosine(2503) in 23S rRNA + 2 reduced [2Fe-2S]-[ferredoxin] + 2 S-adenosyl-L-methionine = 2-methyladenosine(2503) in 23S rRNA + 5'-deoxyadenosine + L-methionine + 2 oxidized [2Fe-2S]-[ferredoxin] + S-adenosyl-L-homocysteine. (2) adenosine(37) in tRNA + 2 reduced [2Fe-2S]-[ferredoxin] + 2 S-adenosyl-L-methionine = 2-methyladenosine(37) in tRNA + 5'-deoxyadenosine + L-methionine + 2 oxidized [2Fe-2S]-[ferredoxin] + S-adenosyl-L-homocysteine
- RlhA, 23S rRNA C2501 and tRNA U34 5'-hydroxylation protein RlhA/YrrN/YrrO (COG0826): ICHIAU1_RS00540 (WP_162049205.1, 661 aa), ICHIAU1_RS03640 (WP_162050778.1, 450 aa), ICHIAU1_RS07295 (WP_162050127.1, 297 aa), ICHIAU1_RS07300 (WP_162050126.1, 333 aa)
- RluA, 23S rRNA- or tRNA-specific pseudouridine synthase RluA (COG0564; EC 5.4.99.28;EC 5.4.99.29): ICHIAU1_RS08685 (WP_242451436.1, 315 aa), ICHIAU1_RS08885 (WP_162050927.1, 198 aa), ICHIAU1_RS09380 (WP_242451550.1, 336 aa)
  uridine(32) in tRNA = pseudouridine(32) in tRNA; uridine(746) in 23S rRNA = pseudouridine(746) in 23S rRNA
Not found in this genome: RlmF (COG3129), RlmM (COG2933), MrnC (COG1939), YhaM (COG3481)
